A KEGG organism pathway
Organism: Symbiopectobacterium purcellii (Prokaryotes > Bacteria > Enterobacteria > Symbiopectobacterium)
Derived from the reference map by orthology, which does not show that the pathway is active here.

## Reaction sequence 1
1. Ascorbate => L-Ascorbate 6-phosphate. Protein N(pi)-phospho-L-histidine + Ascorbate <=> Protein histidine + L-Ascorbate 6-phosphate (R07671, EC 2.7.1.194). Catalysed by ascorbate PTS system EIIA or EIIAB component: ulaC (K6K13_21830); ascorbate PTS system EIIB component: ulaB (K6K13_21825); ascorbate PTS system EIIC component: K6K13_09350.
2. L-Ascorbate 6-phosphate => 3-Dehydro-L-gulonate 6-phosphate. L-Ascorbate 6-phosphate + H2O <=> 3-Dehydro-L-gulonate 6-phosphate (R07677, EC 3.1.1.-). Catalysed by L-ascorbate 6-phosphate lactonase: ulaG (K6K13_21815).
3. 3-Dehydro-L-gulonate 6-phosphate => L-Xylulose 5-phosphate. 3-Dehydro-L-gulonate 6-phosphate + H+ <=> L-Xylulose 5-phosphate + CO2 (R07125, EC 4.1.1.85). Catalysed by 3-dehydro-L-gulonate-6-phosphate decarboxylase: K6K13_21835.
4. L-Xylulose 5-phosphate => L-Ribulose 5-phosphate. L-Ribulose 5-phosphate <=> L-Xylulose 5-phosphate (R03244, EC 5.1.3.22). Catalysed by L-ribulose-5-phosphate 3-epimerase: K6K13_21840.
5. L-Ribulose 5-phosphate <=> D-Xylulose 5-phosphate (R05850, EC 5.1.3.4). Catalysed by L-ribulose-5-phosphate 4-epimerase: araD (K6K13_09080), K6K13_21845.

## Reaction sequence 2
1. UDP-glucose => UDP-glucuronate. UDP-glucose + H2O + 2 NAD+ <=> UDP-glucuronate + 2 NADH + 2 H+ (R00286, EC 1.1.1.22). Catalysed by UDPglucose 6-dehydrogenase: K6K13_05245, K6K13_06800.
2. UDP-glucuronate <=> UDP-D-galacturonate (R01385, EC 5.1.3.6). Catalysed by UDP-glucuronate 4-epimerase: K6K13_06795.

## Further reactions
  L-Galactonate => D-Tagaturonate. L-Galactonate + NAD+ <=> D-Tagaturonate + NADH + H+ (R12146, EC 1.1.1.414). Catalysed by L-galactonate 5-dehydrogenase: K6K13_17335.
  D-Galactarate <=> 5-Dehydro-4-deoxy-D-glucarate. D-Galactarate <=> 5-Dehydro-4-deoxy-D-glucarate + H2O (R05608, EC 4.2.1.42). Catalysed by galactarate dehydratase: garD (K6K13_17075); L-talarate/galactarate dehydratase: K6K13_04780.

This pathway is Ascorbate and aldarate metabolism - Symbiopectobacterium purcellii.
KEGG pathway sym00053
Class: Metabolism > Carbohydrate metabolism

## Modules complete in this genome
  Ascorbate degradation, ascorbate => D-xylulose-5P (M00550)
  UDP-GlcA/GalA biosynthesis, UDP-Glc => UDP-GlcA => UDP-GalA (M00999)
